A KEGG organism pathway
Organism: Methanothermobacter marburgensis (Prokaryotes > Archaea > Methanobacteriota > Methanothermobacter)
Projected from a reference pathway through KEGG orthologs, so not all of it need apply to this organism.

Reaction sequence 1:
(1) Acetyl-CoA => Pyruvate. 2 Reduced ferredoxin + Acetyl-CoA + CO2 + 2 H+ <=> 2 Oxidized ferredoxin + Pyruvate + CoA (R01196, EC 1.2.7.1, 1.2.7.11). Catalysed by pyruvate ferredoxin oxidoreductase alpha subunit: porA1 (MTBMA_c03140); pyruvate ferredoxin oxidoreductase beta subunit: porB1 (MTBMA_c03130); pyruvate ferredoxin oxidoreductase delta subunit: porD (MTBMA_c03150); pyruvate ferredoxin oxidoreductase gamma subunit: porC (MTBMA_c03160); 2-oxoglutarate/2-oxoacid ferredoxin oxidoreductase subunit alpha: porA2 (MTBMA_c09230), korA (MTBMA_c14150); 2-oxoglutarate/2-oxoacid ferredoxin oxidoreductase subunit beta: porB2 (MTBMA_c09240), korB (MTBMA_c14160).
(2) Pyruvate => Oxaloacetate. ATP + Pyruvate + HCO3- <=> ADP + Orthophosphate + Oxaloacetate (R00344, EC 6.4.1.1). Catalysed by pyruvate carboxylase subunit A: pycA (MTBMA_c04880); pyruvate carboxylase subunit B: pycB (MTBMA_c14900).
(3) Oxaloacetate => (S)-Malate. (S)-Malate + NAD+ <=> Oxaloacetate + NADH + H+ (R00342, EC 1.1.1.37). Catalysed by malate dehydrogenase: mdh (MTBMA_c06400).
(4) (S)-Malate <=> Fumarate. (S)-Malate <=> Fumarate + H2O (R01082, EC 4.2.1.2). Catalysed by fumarate hydratase subunit alpha: MTBMA_c03100, fumA2 (MTBMA_c13490); fumarate hydratase subunit beta: fumA1 (MTBMA_c04810), MTBMA_c14990.
(5) Fumarate <=> Succinate. Fumarate + Coenzyme M + Coenzyme B <=> Succinate + Coenzyme M 7-mercaptoheptanoylthreonine-phosphate heterodisulfide (R10660, EC 1.3.4.1). Catalysed by fumarate reductase (CoM/CoB) subunit A: tfrA (MTBMA_c00880); fumarate reductase (CoM/CoB) subunit B: tfrB (MTBMA_c04210).
(6) Succinate => Succinyl-CoA. ATP + Succinate + CoA <=> ADP + Orthophosphate + Succinyl-CoA (R00405, EC 6.2.1.5). Catalysed by succinyl-CoA synthetase alpha subunit: sucD (MTBMA_c09510); succinyl-CoA synthetase beta subunit: sucC (MTBMA_c14180).
(7) Succinyl-CoA => 2-Oxoglutarate. 2 Reduced ferredoxin + Succinyl-CoA + CO2 + 2 H+ <=> 2 Oxidized ferredoxin + 2-Oxoglutarate + CoA (R01197, EC 1.2.7.11, 1.2.7.3). Catalysed by 2-oxoglutarate/2-oxoacid ferredoxin oxidoreductase subunit alpha: porA2, korA; 2-oxoglutarate/2-oxoacid ferredoxin oxidoreductase subunit beta: porB2, korB; 2-oxoglutarate ferredoxin oxidoreductase subunit delta: korD (MTBMA_c14140); 2-oxoglutarate ferredoxin oxidoreductase subunit gamma: korC (MTBMA_c14170).

Reaction sequence 2 (genes listed for only part of it):
(1) Acetyl-CoA => Pyruvate. Reaction R01196 (porA1, porB1, porD, porC, porA2, korA, porB2, korB), as in step 1 of reaction sequence 1.
(2) Pyruvate => Phosphoenolpyruvate. ATP + Pyruvate + H2O <=> AMP + Phosphoenolpyruvate + Orthophosphate (R00199, EC 2.7.9.2). Catalysed by pyruvate, water dikinase: ppsA2 (MTBMA_c15010).
(3) Phosphoenolpyruvate => Oxaloacetate. Orthophosphate + Oxaloacetate <=> H2O + Phosphoenolpyruvate + CO2 (R00345, EC 4.1.1.31). Catalysed by phosphoenolpyruvate carboxylase: ppcA (MTBMA_c13290).
Alternative to steps 2-3: Pyruvate => Oxaloacetate. Reaction R00344 (pycA, pycB), as in step 2 of reaction sequence 1.
(4) Oxaloacetate => (S)-Malate. Reaction R00342 (mdh), as in step 3 of reaction sequence 1.
(5) (S)-Malate <=> Fumarate. Reaction R01082 (MTBMA_c03100, fumA2, fumA1, MTBMA_c14990), as in step 4 of reaction sequence 1.
(6) Fumarate <=> Succinate. Reaction R02164 or R00402. No gene is listed for this step.
(7) Succinate => Succinyl-CoA. Reaction R00405 (sucD, sucC), as in step 6 of reaction sequence 1.
(8) Succinyl-CoA => 2-Oxoglutarate. Reaction R01197 (porA2, korA, porB2, korB, korD, korC), as in step 7 of reaction sequence 1.
(9) 2-Oxoglutarate => Isocitrate. Reaction R00267. No gene is listed for this step.
(10) Isocitrate => cis-Aconitate. Reaction R01900. No gene is listed for this step.
(11) cis-Aconitate => Citrate. Reaction R01325. No gene is listed for this step.
(12) Citrate => (3S)-Citryl-CoA. Reaction R01322. No gene is listed for this step.
(13) (3S)-Citryl-CoA => Oxaloacetate + Acetyl-CoA. Reaction R00354. No gene is listed for this step.

Further reactions:
Acetoacetyl-CoA => Acetyl-CoA. 2 Acetyl-CoA <=> CoA + Acetoacetyl-CoA (R00238, EC 2.3.1.9). Catalysed by acetyl-CoA C-acetyltransferase: atoB (MTBMA_c11890).
CO2 => CO. CO + H2O + 2 Oxidized ferredoxin <=> CO2 + 2 Reduced ferredoxin + 2 H+ (R07157, EC 1.2.7.4). Catalysed by anaerobic carbon-monoxide dehydrogenase iron sulfur subunit: MTBMA_c03110, MTBMA_c03120.
CO2 => Formate. Formate + NADP+ <=> CO2 + NADPH + H+ (R00134, EC 1.17.1.10). Catalysed by formate dehydrogenase (NADP+) alpha subunit: fdhA1 (MTBMA_c01380).
CO + 5-Methyltetrahydrofolate => Acetyl-CoA + Tetrahydrofolate. Tetrahydrofolate + Acetyl-CoA <=> 5-Methyltetrahydrofolate + CoA + CO (R10243, EC 2.1.1.258, 2.3.1.169). Catalysed by acetyl-CoA decarbonylase/synthase, CODH/ACS complex subunit delta: cdhD (MTBMA_c02910); acetyl-CoA decarbonylase/synthase, CODH/ACS complex subunit gamma: cdhE (MTBMA_c02920).
Acetate => Acetyl-CoA. ATP + Acetate + CoA <=> AMP + Diphosphate + Acetyl-CoA (R00235, EC 6.2.1.1). Catalysed by acetyl-CoA synthetase: acsA1 (MTBMA_c01900), acsA2 (MTBMA_c06650), acs (MTBMA_c10890).

This pathway is Carbon fixation pathways in prokaryotes - Methanothermobacter marburgensis.
KEGG pathway mmg00720
Class: Metabolism > Energy metabolism

Carbon fixation is an important pathway for autotrophs living in various environments. Plants and cyanobacteria fix CO2 as organic compounds using solar energy mainly by the reductive pentose phosphate cycle (also called Calvin cycle, Calvin-Benson cycle, or Calvin-Benson-Bassham cycle). There are, at least, five additional carbon fixation pathways known to exist in autotrophic bacteria and archaea, which differ in reducing compounds, energy source, and oxygen sensitivity of enzymes. (i) The reductive citric acid cycle (Arnon-Buchanan cycle) is found in microaerophiles and anaerobes, such as green sulfur bacteria. In one complete turn of this cycle, four molecules of CO2 are fixed by the enzymes that are sensitive to oxygen, resulting in the production of one molecule of oxaloacetate, which is itself an intermediate of the cycle. (ii) The reductive acetyl-CoA pathway (Wood-Ljungdahl pathway) is found in strictly anaerobic bacteria and archaea (Proteobacteria, Planctomycetes, Spirochaetes, and Euryarchaeota), some of which are methane-forming. A bifunctional enzyme, carbon monoxide dehydrogenase/acetyl-CoA synthase, catalyzes the reactions from CO2 to CO and from CO2 to a methyl group, and then to generate acetyl-CoA. (iii) The 3-hydroxypropionate bicycle is found in some green non-sulphur bacteria of the family Chloroflexaceae. In one complete turn of this bicycle, three molecules of bicarbonate are converted into one molecule of pyruvate. In addition, this bicycle provides the secondary benefit of useful intermediates for biosynthesis: acetyl-CoA, glyoxylate, and succinyl-CoA. (iv) The hydroxypropionate-hydroxybutyrate cycle is found in aerobic Crenarchaeota, Acidianus, Metallosphaera, and Sulfolobales. Some of the intermediates and the carboxylation reactions are the same as in the 3-hydroxypropionate bicycle. One complete turn of this cycle generates two molecules of acetyl-CoA, one of which is reutilized in the the cycle and the other is removed for cell material biosynthesis. (v) The dicarboxylate-hydroxybutyrate cycle was named after its intermediates: succinate (a kind of dicarboxylate) and hydroxybutyrate. This cycle has been found only in Ignicoccus hospitals, a strictly anaerobic hyperthermophilic archaea. Recent genome study suggests that this cycle may exist in Desulfurococcales (to which Ignicoccus belongs) and Thermoproteales (a taxon close to the origin of archaea). The first half of the cycle, from acetyl-CoA to succinate-CoA, corresponds to the reductive citric acid cycle and the latter half of the cycle, from succinate-CoA to two molecules of acetyl-CoA, corresponds to the hydroxypropionate-hydroxybutyrate cycle.

Modules complete in this genome:
Incomplete reductive citrate cycle, acetyl-CoA => oxoglutarate (M00620)
